Organism: Photorhabdus australis subsp. thailandensis. Proteins placed by automatic annotation (unreviewed entries).

Sub-pathway: 4-amino-4-deoxy-alpha-L-arabinose undecaprenyl phosphate from UDP-4-deoxy-4-formamido-beta-L-arabinose and undecaprenyl phosphate
Step 1 of 2: undecaprenyl-phosphate 4-deoxy-4-formamido-L-arabinose transferase (EC 2.4.2.53). Genes: arnC (Ppb6_01453, A0A1C0U5Y9)
  UDP-4-deoxy-4-formamido-beta-L-arabinose + di-trans,octa-cis-undecaprenyl phosphate = 4-deoxy-4-formamido-alpha-L-arabinopyranosyl di-trans,octa-cis-undecaprenyl phosphate + UDP [RHEA:27722]
Step 2 of 2: 4-deoxy-4-formamido-L-arabinose-phosphoundecaprenol deformylase (EC 3.5.1.n3). Genes: arnD (Ppb6_01455, A0A1C0U635)
  4-deoxy-4-formamido-alpha-L-arabinopyranosyl di-trans,octa-cis-undecaprenyl phosphate + H2O = 4-amino-4-deoxy-alpha-L-arabinopyranosyl di-trans,octa-cis-undecaprenyl phosphate + formate [RHEA:27734]

Pathway: 4-amino-4-deoxy-alpha-L-arabinose undecaprenyl phosphate biosynthesis (glycolipid biosynthesis) in Photorhabdus australis subsp. thailandensis.
